Organism: Acer truncatum
Source: MapMan bin assignment (PLAZA 5.0)

Genes assigned to this bin (4):
Atru.chr12.1125 Atru.chr3.2514 Atru.chr3.2868 Atru.chr3.2880

MapMan bin: Phytohormone action > ethylene > perception and signal transduction > signal transducer (EIN3/EIL)
Identifier: 11.5.2.8
Parent bin: Phytohormone action > ethylene > perception and signal transduction
